Pathway: Valine, leucine and isoleucine biosynthesis - Agrobacterium salinitolerans
KEGG pathway asal00290
Organism: Agrobacterium salinitolerans (Prokaryotes > Bacteria > Alphaproteobacteria > Agrobacterium)
Genes are placed on KEGG's reference pathway by orthology. The organism may not use every step.
Only part of this genome's gene assignments is listed here.
Class: Metabolism > Amino acid metabolism

[Valine/isoleucine biosynthesis, pyruvate => valine / 2-oxobutanoate => isoleucine (module M00019, complete in this genome)]
1) Pyruvate => (S)-2-Acetolactate. (S)-2-Acetolactate + CO2 <=> 2 Pyruvate (R00226, EC 2.2.1.6). Catalysed by acetolactate synthase I/II/III large subunit: CFBP5507_08985; acetolactate synthase I/III small subunit: ilvN (CFBP5507_08980).
2) (S)-2-Acetolactate <=> 3-Hydroxy-3-methyl-2-oxobutanoic acid (R05071, EC 1.1.1.86). Catalysed by ketol-acid reductoisomerase: ilvC (CFBP5507_08885).
3) 3-Hydroxy-3-methyl-2-oxobutanoic acid <=> (R)-2,3-Dihydroxy-3-methylbutanoate. (R)-2,3-Dihydroxy-3-methylbutanoate + NADP+ <=> 3-Hydroxy-3-methyl-2-oxobutanoic acid + NADPH + H+ (R04440, EC 1.1.1.86). Catalysed by ketol-acid reductoisomerase: ilvC.
* Alternative to steps 2-3: (S)-2-Acetolactate => (R)-2,3-Dihydroxy-3-methylbutanoate. (R)-2,3-Dihydroxy-3-methylbutanoate + NADP+ <=> (S)-2-Acetolactate + NADPH + H+ (R04439, EC 1.1.1.86). Catalysed by ketol-acid reductoisomerase: ilvC.
4) (R)-2,3-Dihydroxy-3-methylbutanoate => 3-Methyl-2-oxobutanoic acid. (R)-2,3-Dihydroxy-3-methylbutanoate <=> 3-Methyl-2-oxobutanoic acid + H2O (R04441, EC 4.2.1.9). Catalysed by dihydroxy-acid dehydratase: ilvD (CFBP5507_08480).
5) 3-Methyl-2-oxobutanoic acid => L-Valine. Reaction R01214.
6) New starting compound: 2-Oxobutanoate => (S)-2-Aceto-2-hydroxybutanoate. Pyruvate + 2-Oxobutanoate <=> (S)-2-Aceto-2-hydroxybutanoate + CO2 (R08648, EC 2.2.1.6). Catalysed by acetolactate synthase I/II/III large subunit: CFBP5507_08985; acetolactate synthase I/III small subunit: ilvN.
7) (S)-2-Aceto-2-hydroxybutanoate <=> (R)-3-Hydroxy-3-methyl-2-oxopentanoate (R05069, EC 1.1.1.86). Catalysed by ketol-acid reductoisomerase: ilvC.
8) (R)-3-Hydroxy-3-methyl-2-oxopentanoate <=> (R)-2,3-Dihydroxy-3-methylpentanoate. (R)-2,3-Dihydroxy-3-methylpentanoate + NADP+ <=> (R)-3-Hydroxy-3-methyl-2-oxopentanoate + NADPH + H+ (R05068, EC 1.1.1.86). Catalysed by ketol-acid reductoisomerase: ilvC.
9) (R)-2,3-Dihydroxy-3-methylpentanoate => (S)-3-Methyl-2-oxopentanoic acid. (R)-2,3-Dihydroxy-3-methylpentanoate <=> (S)-3-Methyl-2-oxopentanoic acid + H2O (R05070, EC 4.2.1.9). Catalysed by dihydroxy-acid dehydratase: ilvD.
10) (S)-3-Methyl-2-oxopentanoic acid => L-Isoleucine. Reaction R02199.

[Leucine biosynthesis, 2-oxoisovalerate => 2-oxoisocaproate (module M00432, complete in this genome)]
1) 3-Methyl-2-oxobutanoic acid + Acetyl-CoA => alpha-Isopropylmalate. alpha-Isopropylmalate + CoA <=> Acetyl-CoA + 3-Methyl-2-oxobutanoic acid + H2O (R01213, EC 2.3.3.13). Catalysed by 2-isopropylmalate synthase: leuA (CFBP5507_10050).
2) alpha-Isopropylmalate <=> (2R,3S)-3-Isopropylmalate. alpha-Isopropylmalate <=> 2-Isopropylmaleate + H2O (R03968, EC 4.2.1.33). Catalysed by 3-isopropylmalate/(R)-2-methylmalate dehydratase large subunit: leuC (CFBP5507_12345); 3-isopropylmalate/(R)-2-methylmalate dehydratase small subunit: leuD (CFBP5507_12750). Then: (2R,3S)-3-Isopropylmalate <=> 2-Isopropylmaleate + H2O (R04001, EC 4.2.1.33). Catalysed by 3-isopropylmalate/(R)-2-methylmalate dehydratase large subunit: leuC; 3-isopropylmalate/(R)-2-methylmalate dehydratase small subunit: leuD.
3) (2R,3S)-3-Isopropylmalate => 4-Methyl-2-oxopentanoate. (2R,3S)-3-Isopropylmalate + NAD+ <=> (2S)-2-Isopropyl-3-oxosuccinate + NADH + H+ (R04426, EC 1.1.1.85). Catalysed by 3-isopropylmalate dehydrogenase: leuB (CFBP5507_12755). Then: 4-Methyl-2-oxopentanoate + CO2 <=> (2S)-2-Isopropyl-3-oxosuccinate (R01652). Non-enzymatic.

[Isoleucine biosynthesis, pyruvate => 2-oxobutanoate (module M00535, partly present)]
1) Pyruvate => (R)-2-Methylmalate. Reaction R07399.
2) (R)-2-Methylmalate => 2-Methylmaleate. (R)-2-Methylmalate <=> 2-Methylmaleate + H2O (R03896, EC 4.2.1.35). Catalysed by 3-isopropylmalate/(R)-2-methylmalate dehydratase large subunit: leuC; 3-isopropylmalate/(R)-2-methylmalate dehydratase small subunit: leuD.
3) 2-Methylmaleate => D-erythro-3-Methylmalate. 2-Methylmaleate + H2O <=> D-erythro-3-Methylmalate (R03898, EC 4.2.1.35). Catalysed by 3-isopropylmalate/(R)-2-methylmalate dehydratase large subunit: leuC; 3-isopropylmalate/(R)-2-methylmalate dehydratase small subunit: leuD.
4) D-erythro-3-Methylmalate => 2-Oxobutanoate. 2-Oxobutanoate + CO2 + NADH + H+ <=> D-erythro-3-Methylmalate + NAD+ (R00994, EC 1.1.1.85). Catalysed by 3-isopropylmalate dehydrogenase: leuB.

[Further reactions]
* L-Threonine => 2-Oxobutanoate. L-Threonine <=> 2-Oxobutanoate + Ammonia (R00996, EC 4.3.1.19). Catalysed by threonine dehydratase: CFBP5507_19165.

[Modules complete in this genome]
* Valine/isoleucine biosynthesis, pyruvate => valine / 2-oxobutanoate => isoleucine (M00019)
* Isoleucine biosynthesis, threonine => 2-oxobutanoate => isoleucine (M00570)
* Leucine biosynthesis, 2-oxoisovalerate => 2-oxoisocaproate (M00432)
